Biosynthesis of various other secondary metabolites - Nocardia iowensis
KEGG pathway nie00997
Organism: Nocardia iowensis (Prokaryotes > Bacteria > Actinomycetota > Nocardia)
Genes are placed on KEGG's reference pathway by orthology. The organism may not use every step.
Class: Metabolism > Biosynthesis of other secondary metabolites

Grixazone biosynthesis, aspartate 4-semialdehyde => grixazone B (module M00905, partly present)
1. L-Aspartate 4-semialdehyde => 2-Amino-4,5-dihydroxy-6-oxo-7-(phosphooxy)heptanoate. 2-Amino-4,5-dihydroxy-6-oxo-7-(phosphooxy)heptanoate <=> Glycerone phosphate + L-Aspartate 4-semialdehyde (R10673, EC 4.1.2.56). Catalysed by 2-amino-4,5-dihydroxy-6-oxo-7-(phosphooxy)heptanoate synthase: KV110_28200.
2. 2-Amino-4,5-dihydroxy-6-oxo-7-(phosphooxy)heptanoate => 3-Amino-4-hydroxybenzoate. 2-Amino-4,5-dihydroxy-6-oxo-7-(phosphooxy)heptanoate <=> 3-Amino-4-hydroxybenzoate + Orthophosphate + 2 H2O (R10469, EC 4.1.99.20). Catalysed by 3-amino-4-hydroxybenzoic acid synthase: griH (KV110_28195), KV110_32285.
3. 3-Amino-4-hydroxybenzoate => Grixazone B. Reaction R10720. No gene is listed for this step.

Paerucumarin biosynthesis, tyrosine => paerucumarin (module M01068, partly present)
1. L-Tyrosine => (2S)-3-(4-Hydroxyphenyl)-2-isocyanopropanoate. L-Tyrosine + D-Ribulose 5-phosphate <=> (2S)-3-(4-Hydroxyphenyl)-2-isocyanopropanoate + Hydroxyacetone + Formaldehyde + Orthophosphate + H2O (R12150, EC 4.1.99.24). Catalysed by L-tyrosine isonitrile synthase: KV110_36475.
2. (2S)-3-(4-Hydroxyphenyl)-2-isocyanopropanoate => (2E)-3-(4-Hydroxyphenyl)-2-isocyanoprop-2-enoate. (2S)-3-(4-Hydroxyphenyl)-2-isocyanopropanoate + 2-Oxoglutarate + Oxygen <=> (2E)-3-(4-Hydroxyphenyl)-2-isocyanoprop-2-enoate + Succinate + CO2 + H2O (R12081, EC 1.14.20.9). Catalysed by L-tyrosine isonitrile desaturase/decarboxylase: KV110_36470.
3. (2E)-3-(4-Hydroxyphenyl)-2-isocyanoprop-2-enoate => Paerucumarin. Reaction R12884. No gene is listed for this step.

Further reactions
  O-Phospho-L-serine => N-[(2S)-2-Amino-2-carboxyethyl]-L-glutamate. O-Phospho-L-serine + L-Glutamate <=> N-[(2S)-2-Amino-2-carboxyethyl]-L-glutamate + Orthophosphate (R11705, EC 2.5.1.140). Catalysed by N-(2-amino-2-carboxyethyl)-L-glutamate synthase: KV110_08475.
